Organism: Olleya aquimaris. Proteins placed by automatic annotation (unreviewed entries).

Sub-pathway: FMN from riboflavin (ATP route)
Step 1 of 1: riboflavin kinase (EC 2.7.1.26); FAD synthase (EC 2.7.7.2). Genes: LY08_01354 (A0A327RDC0)
  riboflavin + ATP = FMN + ADP + H(+) [RHEA:14357]
  FMN + ATP + H(+) = FAD + diphosphate [RHEA:17237]

Pathway: FMN biosynthesis (cofactor biosynthesis) in Olleya aquimaris.
